Organism: Thrips palmi. Proteins placed by automatic annotation (unreviewed entries).

Sub-pathway: 7,8-dihydroneopterin triphosphate from GTP
Step 1 of 1: GTP cyclohydrolase I (EC 3.5.4.16). Genes: LOC117639488 (A0A6P8Y3Z5)
  GTP + H2O = 7,8-dihydroneopterin 3'-triphosphate + formate + H(+) [RHEA:17473]

Pathway: 7,8-dihydroneopterin triphosphate biosynthesis (cofactor biosynthesis) in Thrips palmi.
